A KEGG organism pathway
Organism: Citrobacter pasteurii (Prokaryotes > Bacteria > Enterobacteria > Citrobacter)
Projected from a reference pathway through KEGG orthologs, so not all of it need apply to this organism.

## Reaction sequence 1
(1) 6-Sulfo-beta-D-quinovose <=> 6-Deoxy-6-sulfo-D-fructose (R10765, EC 5.3.1.31). Catalysed by sulfoquinovose isomerase: CUC49_19970.
(2) 6-Deoxy-6-sulfo-D-fructose => 6-Deoxy-6-sulfo-D-fructose 1-phosphate. ATP + 6-Deoxy-6-sulfo-D-fructose <=> ADP + 6-Deoxy-6-sulfo-D-fructose 1-phosphate (R10970, EC 2.7.1.184). Catalysed by sulfofructose kinase: CUC49_19985.
(3) 6-Deoxy-6-sulfo-D-fructose 1-phosphate => (2S)-3-Sulfolactaldehyde. 6-Deoxy-6-sulfo-D-fructose 1-phosphate <=> Glycerone phosphate + (2S)-3-Sulfolactaldehyde (R10760, EC 4.1.2.57). Catalysed by sulfofructosephosphate aldolase: CUC49_19975.
(4) (2S)-3-Sulfolactaldehyde => (2S)-2,3-Dihydroxypropane-1-sulfonate. (2S)-2,3-Dihydroxypropane-1-sulfonate + NAD+ <=> (2S)-3-Sulfolactaldehyde + NADH + H+ (R10719, EC 1.1.1.373). Catalysed by 4-hydroxybutyrate dehydrogenase / sulfolactaldehyde 3-reductase: CUC49_19980.

## Further reactions
  (2R)-3-Sulfolactate <=> 3-Sulfopyruvate. (2R)-3-Sulfolactate + NAD+ <=> 3-Sulfopyruvate + NADH + H+ (R07136, EC 1.1.1.37). Catalysed by malate dehydrogenase: CUC49_16820.

## Other genes on the map
  CUC49_19960: alpha-glucosidase [K15922; EC 3.2.1.199]
  CUC49_19965: aldose epimerase [K28636; EC 5.1.3.43]

Name of this pathway: Sulfoquinovose metabolism - Citrobacter pasteurii
KEGG pathway cpar00566

## Modules complete in this genome
  Sulfoquinovose degradation, sulfoglycolytic Embden-Meyerhof pathway, beta-sulfoquinovose => (S)-DHPS (M01049)
